# Ubiquitin mediated proteolysis - Ceratitis capitata (Mediterranean fruit fly)
KEGG pathway ccat04120
Organism: Ceratitis capitata (Mediterranean fruit fly) (Eukaryotes > Animals > Insects > Diptera)
The steps and any description are KEGG's general ones. This genome's genes are matched to them by orthology.
Only part of this genome's gene assignments is listed here.
Class: Genetic Information Processing > Folding, sorting and degradation

[Genes]
* 101457666: ubiquitin-conjugating enzyme E2 R2 [K02207; EC 2.3.2.23]
* RpL40 (101457100): ubiquitin-large subunit ribosomal protein L40e [K02927]
* RpS27A (101460176): ubiquitin-small subunit ribosomal protein S27Ae [K02977]
* SkpA (101453432): S-phase kinase-associated protein 1 [K03094]
* 105665564: SKP1-like protein 1A [K03094]
* Traf6 (101456087): TNF receptor-associated factor 6 [K03175; EC 2.3.2.27]
* Uba1 (101450110): ubiquitin-like modifier-activating enzyme 1 [K03178; EC 6.2.1.45]
* Cul1 (101458358): cullin 1 [K03347]
* shtd (101462373): anaphase-promoting complex subunit 1 [K03348]
* morula (101461238): anaphase-promoting complex subunit 2 isoform X1 [K03349]
* Cdc27 (101461982): cell division cycle protein 27 homolog [K03350]
* APC4 (101450431): anaphase-promoting complex subunit 4 [K03351]
* ida (101448634): anaphase-promoting complex subunit 5 [K03352]
* Cdc16 (101461395): cell division cycle protein 16 homolog [K03353]
* APC7 (101459750): anaphase-promoting complex subunit 7 [K03354]
* Cdc23 (101455397): cell division cycle protein 23 homolog [K03355]
* APC10 (101451232): anaphase-promoting complex subunit 10 [K03357]
* slmb (101448432): F-box/WD repeat-containing protein 1A [K03362]
* fzy (101449192): cell division cycle protein 20 homolog [K03363]
* fzr (101457340): cell division cycle 20-like protein 1, cofactor of APC complex [K03364]
* Roc1a (101452937): RING-box protein 1A [K03868; EC 2.3.2.32]
* 101454374: RING-box protein 1 [K03868; EC 2.3.2.32]
* Cul3 (101455163): cullin 3 [K03869]
* Cul2 (101448428): cullin 2 [K03870]
* Vhl (101460515): von Hippel-Lindau disease tumor supressor [K03871]
* EloC (101457416): elongin-C [K03872]
* EloB (101448872): elongin-B [K03873]
* Skp2 (101452586): F-box and leucine-rich repeat protein 1 (S-phase kinase-associated protein 2) [K03875]
* 101450126: E3 ubiquitin-protein ligase sina [K04506; EC 2.3.2.27]
* Ubc10 (101457038): ubiquitin-conjugating enzyme E2 L3 [K04552; EC 2.3.2.23]
* 101449914: ubiquitin-conjugating enzyme E2 J2-like [K04554; EC 2.3.2.23]
* 101450097: ubiquitin-conjugating enzyme E2 J2-like isoform X2 [K04554; EC 2.3.2.23]
* Ubc7 (101451943): ubiquitin-conjugating enzyme E2 G2 [K04555; EC 2.3.2.23]
* park (101461557): E3 ubiquitin-protein ligase parkin [K04556; EC 2.3.2.31]
* Ubc4 (101451988): ubiquitin-conjugating enzyme E2-22 kDa [K04649; EC 2.3.2.23]
* Smurf (101457103): E3 ubiquitin-protein ligase Smurf1 [K04678; EC 2.3.2.26]
* Su(var)2-10 (101456739): E3 SUMO-protein ligase PIAS1 [K04706; EC 2.3.2.-]
* Su(dx) (101458764): E3 ubiquitin-protein ligase Su(dx) [K05633; EC 2.3.2.26]
* vih (101460738): ubiquitin-conjugating enzyme E2 C [K06688; EC 2.3.2.23]
* eff (101457727): ubiquitin-conjugating enzyme E2-17 kDa [K06689; EC 2.3.2.23]
* RhoBTB (101457844): Rho-related BTB domain-containing protein 1/2 [K07868]
* 101461787: ubiquitin B/C [K08770]
* STUB1 (101456678): E3 ubiquitin-protein ligase CHIP [K09561; EC 2.3.2.27]
* ago (101448556): F-box/WD repeat-containing protein 7 [K10260]
* Keap1 (101459337): kelch-like protein 19 [K10456]
* abo (101456674): de-etiolated-1 [K10571]
* Ubc6 (105664462): ubiquitin-conjugating enzyme E2-17 kDa [K10573; EC 2.3.2.23]
* Ube2g1 (101462629): ubiquitin-conjugating enzyme E2 G1 [K10575; EC 2.3.2.23]
* UbcE2H (101449128): ubiquitin-conjugating enzyme E2 H [K10576; EC 2.3.2.23]
* lwr (101457293): ubiquitin-conjugating enzyme E2 I [K10577]
* UbcE2M (101453065): nedd8-conjugating enzyme Ubc12 [K10579; EC 2.3.2.34]
* 101452488: ubiquitin-conjugating enzyme E2 N [K10580; EC 2.3.2.23]
* 101459635: (E3-independent) E2 ubiquitin-conjugating enzyme [K10581; EC 2.3.2.24]
* 101452353: ubiquitin-conjugating enzyme E2 Q2 [K10582; EC 2.3.2.23]
* 101455294: ubiquitin-conjugating enzyme E2Q-like protein 1 [K10582; EC 2.3.2.23]
* 101449908: ubiquitin-conjugating enzyme E2 S [K10583; EC 2.3.2.23]
* Bruce (101452766): baculoviral IAP repeat-containing protein 6 [K10586; EC 2.3.2.23]
* Ube3a (101454907): ubiquitin-protein ligase E3A isoform X1 [K10587; EC 2.3.2.26]
* 101452169: ubiquitin-protein ligase E3B isoform X1 [K10588; EC 2.3.2.26]
* 101456899: ubiquitin-protein ligase E3C [K10589; EC 2.3.2.26]
* ctrip (101452566): uncharacterized protein LOC101452566 isoform X1 [K10590; EC 2.3.2.26]
* Nedd4 (101454571): E3 ubiquitin-protein ligase Nedd-4 isoform X1 [K10591; EC 2.3.2.26]
* HUWE1 (101449022): E3 ubiquitin-protein ligase HUWE1 isoform X1 [K10592; EC 2.3.2.26]
* hyd (101448902): E3 ubiquitin-protein ligase hyd isoform X1 [K10593; EC 2.3.2.26]
* HERC2 (101462263): probable E3 ubiquitin-protein ligase HERC2 [K10595; EC 2.3.2.26]
* Ube4A (101458144): ubiquitin conjugation factor E4 A [K10596; EC 2.3.2.27]
* Ube4B (101453344): ubiquitin conjugation factor E4 B isoform X1 [K10597; EC 2.3.2.27]
* 101449485: peptidyl-prolyl cis-trans isomerase-like 2 [K10598; EC 5.2.1.8]
* Prp19 (101460103): pre-mRNA-processing factor 19 [K10599; EC 2.3.2.27]
* 101454534: RING finger protein 37 [K10600; EC 2.3.2.27]
* sip3 (101458240): E3 ubiquitin-protein ligase HRD1 isoform X1 [K10601; EC 2.3.2.27]
* Fancl (101456540): E3 ubiquitin-protein ligase FANCL isoform X2 [K10606; EC 2.3.2.27]
* Cul4 (101453115): cullin 4 [K10609]
* pic (101458874): DNA damage-binding protein 1 [K10610]
* Roc2 (101449253): RING-box protein 2 [K10611]
* Cul5 (101451967): cullin 5 [K10612]
* Herc4 (101455221): probable E3 ubiquitin-protein ligase HERC4 [K10615; EC 2.3.2.26]
* Aos1 (101450394): SUMO-activating enzyme subunit 1 [K10684; EC 6.2.1.45]
* Uba2 (101463164): SUMO-activating enzyme subunit 2 [K10685; EC 6.2.1.45]
* Uba3 (101450858): nedd8-activating enzyme E1 catalytic subunit [K10686; EC 6.2.1.64]
* 101459993: ubiquitin-conjugating enzyme E2 W isoform X1 [K10688; EC 2.3.2.23, 2.3.2.25]
* 101457343: anaphase-promoting complex subunit 13 isoform X1 [K12456]
* Diap2 (101452029): baculoviral IAP repeat-containing protein 2/3 [K16060]
* Diap1 (101456436): baculoviral IAP repeat-containing protein 7/8 [K16061]
* Ubc2 (101460669): ubiquitin-conjugating enzyme E2 E1 isoform X2 [K20217; EC 2.3.2.23]
* 101457957: anaphase-promoting complex subunit 15B [K25228]
